Organism: Oryza brachyantha
Source: MapMan bin assignment (PLAZA 5.0)

Genes assigned to this bin (1):
- OB04G22570

MapMan bin: Protein homeostasis > ubiquitin-proteasome system > membrane-associated protein degradation > inner nuclear membrane-associated protein degradation (INMAD) > substrate-to-CDC48 bridging factor (PUX3/4/5)
Identifier: 19.2.4.5.1
Parent bin: Protein homeostasis > ubiquitin-proteasome system > membrane-associated protein degradation > inner nuclear membrane-associated protein degradation (INMAD)
